Trehalose biosynthesis in Tersicoccus phoenicis

Class: Glycan biosynthesis. Proteins placed by automatic annotation (unreviewed entries).

Member: alpha,alpha-trehalose-phosphate synthase (UDP-forming) (EC 2.4.1.15). Genes: BKD30_08060 (A0A1R1LAG4)
  D-glucose 6-phosphate + UDP-alpha-D-glucose = alpha,alpha-trehalose 6-phosphate + UDP + H(+) [RHEA:18889]
Member: trehalose-phosphatase (EC 3.1.3.12). Genes: BKD30_08055 (A0A1R1LAF3)
  alpha,alpha-trehalose 6-phosphate + H2O = alpha,alpha-trehalose + phosphate [RHEA:23420]
Other members. Genes: BKD30_13800 (A0A1R1L6P6)
